CTP biosynthesis via salvage pathway in Penicillium decumbens

Class: Pyrimidine metabolism. Proteins placed by automatic annotation (unreviewed entries).

Sub-pathway: CTP from cytidine
Step 1 of 3: uridine/cytidine kinase (EC 2.7.1.48). Genes: PENDEC_c037G02804 (A0A1V6NRK4)
  uridine + ATP = UMP + ADP + H(+) [RHEA:16825]
  cytidine + ATP = CMP + ADP + H(+) [RHEA:24674]
